L-lysine biosynthesis via AAA pathway in Haladaptatus litoreus

Class: Amino-acid biosynthesis. Proteins placed by automatic annotation (unreviewed entries).

Sub-pathway: L-lysine from L-alpha-aminoadipate (Thermus route)
Step 2 of 5: [amino-group carrier protein]-L-2-aminoadipate 6-kinase (EC 2.7.2.17); [amino-group carrier protein]-L-glutamate 6-kinase (EC 2.7.2.19). Genes: lysZ (SAMN05421858_2564, A0A1N7BI25)
  [amino-group carrier protein]-C-terminal-N-(1,4-dicarboxybutan-1-yl)-L-glutamine + ATP = [amino-group carrier protein]-C-terminal-N-(1-carboxy-5-phosphooxy-5-oxopentan-1-yl)-L-glutamine + ADP [RHEA:41944]
  [amino-group carrier protein]-C-terminal-gamma-(L-glutamyl)-L-glutamate + ATP = [amino-group carrier protein]-C-terminal-gamma-(5-phospho-L-glutamyl)-L-glutamate + ADP [RHEA:52632]
Step 3 of 5: [amino-group carrier protein]-6-phospho-L-2-aminoadipate reductase (EC 1.2.1.103); [amino-group carrier protein]-5-phospho-L-glutamate reductase (EC 1.2.1.106). Genes: lysY (SAMN05421858_2565, A0A1N7BHN0)
  [amino-group carrier protein]-C-terminal-N-(1-carboxy-5-oxopentan-1-yl)-L-glutamine + phosphate + NADP(+) = [amino-group carrier protein]-C-terminal-N-(1-carboxy-5-phosphooxy-5-oxopentan-1-yl)-L-glutamine + NADPH + H(+) [RHEA:41948]
  [amino-group carrier protein]-C-terminal-gamma-(L-glutamyl-5-semialdehyde)-L-glutamate + phosphate + NADP(+) = [amino-group carrier protein]-C-terminal-gamma-(5-phospho-L-glutamyl)-L-glutamate + NADPH + H(+) [RHEA:52668]
Step 4 of 5: [amino group carrier protein]-gamma-(L-lysyl)-L-glutamate aminotransferase (EC 2.6.1.118); [amino-group carrier protein]-gamma-(L-ornithyl)-L-glutamate aminotransferase (EC 2.6.1.124). Genes: lysJ (SAMN05421858_2563, A0A1N7BHL2)
  [amino-group carrier protein]-C-terminal-gamma-(L-lysyl)-L-glutamate + 2-oxoglutarate = [amino-group carrier protein]-C-terminal-N-(1-carboxy-5-oxopentan-1-yl)-L-glutamine + L-glutamate [RHEA:41952]
  [amino-group carrier protein]-C-terminal-gamma-(L-ornithyl)-L-glutamate + 2-oxoglutarate = [amino-group carrier protein]-C-terminal-gamma-(L-glutamyl-5-semialdehyde)-L-glutamate + L-glutamate [RHEA:52672]
Step 5 of 5: [amino group carrier protein]-lysine hydrolase (EC 3.5.1.130); [amino group carrier protein]-ornithine hydrolase (EC 3.5.1.132). Genes: lysK (SAMN05421858_2562, A0A1N7BHH7)
  [amino-group carrier protein]-C-terminal-gamma-(L-lysyl)-L-glutamate + H2O = [amino-group carrier protein]-C-terminal-L-glutamate + L-lysine [RHEA:48684]
  [amino-group carrier protein]-C-terminal-gamma-(L-ornithyl)-L-glutamate + H2O = [amino-group carrier protein]-C-terminal-L-glutamate + L-ornithine [RHEA:52676]
